N-end rule pathway I (prokaryotic)

Organism: Synechococcus sp. PCC 11901
Source: CyanoCyc_PCC11901 (gene list; steps from MetaCyc) (computationally predicted pathway/genome database)

Identifier: PWY-7801
Pathway class: Metabolic Clusters; Protein Modification
Expected taxonomic range: Bacteria

Reactions in order:
1. an L-leucyl-[tRNALeu] + an N-terminal L-lysyl-[protein] => a [protein] N-terminal L-leucyl-L-lysine + a tRNALeu + H+ (EC 2.3.2.6; LEUCYLTRANSFERASE-RXN)
2. an L-leucyl-[tRNALeu] + an N-terminal arginyl-[protein] => a [protein] N-terminal L-leucyl-L-arginine + a tRNALeu + H+ (EC 2.3.2.6; RXN-17846)

Genes (6): FEK30_RS11480, FEK30_RS03255, FEK30_RS14690, FEK30_RS12650, FEK30_RS08830, FEK30_RS05180
